# Vancomycin resistance - Borrelia turicatae
KEGG pathway btu01502
Organism: Borrelia turicatae (Prokaryotes > Bacteria > Spirochaetota > Borrelia)
Projected from a reference pathway through KEGG orthologs, so not all of it need apply to this organism.
Class: Human Diseases > Drug resistance: antimicrobial

Vancomycin (VCM) is a glycopeptide antibiotic agent that inhibits the synthesis of peptidolgycan in the production of bacterial cell walls. It is active in most Gram-positive bacteria and acts by binding to the D-Ala-D-Ala C-terminus of pentapeptide, thus blocking the addition of subunits to the peptidoglycan backbone. The resistance to VCM was first described among enterococci in the late 1980s in Europe. Subsequently, vancomycin-resistant enteococci (VRE) have been observed in many countries. The genes encoding resistance are carried on plasmids that can tranfer themselves from cell to cell and on tranponsons that can jump from plamids to the chromosome. Up to now, at least six resistance operon types are characterized, namely VanA, VanB, VanC, VanD, VanE and VanG. The VanA and VanB operons are detected on plasmids or in the chromosome, whereas the rest are found in the chromosome. In addition, Streptomyces, which is non-pathogenic, non-glycopeptide-producing actinomycete, also shows high-level resistance to VCM. In Streptomyces, novel genes (vanK and vanJ) are characterized with no counterparts found in the resistance clusters of pathogenic bacteria. The expression of vancomycin resistance pathway is induced by the VanS-VanR two component system, and D-Ala-D-Lac or D-Ala-D-Ser dipsipeptides are formed in place of D-Ala-D-Ala dipeptide. Thus, VCM cannot bind to pentadepsipeptide[D-Lac] or pentadepsipeptide[D-Ser]. The D-Ala-D-Lac variation shows high levels of resistance to VCM, especially in VanA type, wheras the D-Ala-D-Ser variation shows low levels of resistance. The modified pepidoglycan can interact with cross-linking enzymes (PBPs), thus cell wall is successfully formed.

## Genes
  BT0200: D-alanine--D-alanine ligase [K01921; EC 6.3.2.4]
  BT0160: alanine racemase [K01775; EC 5.1.1.1]
  BT0304: UDP-N-acetylmuramoylalanyl-D-glutamyl-L-ornithine--D-alanyl-D-alanine ligase [K01929; EC 6.3.2.10]
  BT0303: phospho-N-acetylmuramoyl-pentapeptide-transferase [K01000; EC 2.7.8.13]
  BT0767: UDP-N-acetylglucosamine--N-acetylmuramyl-(pentapeptide) pyrophosphoryl-undecaprenol N-acetylglucosamine transferase [K02563; EC 2.4.1.227]
  BT0582: D-alanyl-D-alanine carboxypeptidase [K07260; EC 3.4.17.14]
